A KEGG organism pathway
Organism: Deinococcus puniceus (Prokaryotes > Bacteria > Deinococcota > Deinococcus)
Derived from the reference map by orthology, which does not show that the pathway is active here.

Reaction sequence 1:
(1) Phosphoenolpyruvate + CO2 => Oxaloacetate. Orthophosphate + Oxaloacetate <=> H2O + Phosphoenolpyruvate + CO2 (R00345, EC 4.1.1.31). Catalysed by phosphoenolpyruvate carboxylase: SU48_08800.
(2) Oxaloacetate => (S)-Malate. (S)-Malate + NAD+ <=> Oxaloacetate + NADH + H+ (R00342, EC 1.1.1.37). Catalysed by malate dehydrogenase: SU48_02680.

Reaction sequence 2 (genes listed for only part of it):
(1) CO2 + D-Ribulose 1,5-bisphosphate => 3-Phospho-D-glycerate. Reaction R00024. No gene is listed for this step.
(2) 3-Phospho-D-glycerate => 3-Phospho-D-glyceroyl phosphate. ATP + 3-Phospho-D-glycerate <=> ADP + 3-Phospho-D-glyceroyl phosphate (R01512, EC 2.7.2.3). Catalysed by phosphoglycerate kinase: pgk (SU48_07120).
(3) 3-Phospho-D-glyceroyl phosphate => D-Glyceraldehyde 3-phosphate. D-Glyceraldehyde 3-phosphate + Orthophosphate + NAD+ <=> 3-Phospho-D-glyceroyl phosphate + NADH + H+ (R01061, EC 1.2.1.12). Catalysed by glyceraldehyde 3-phosphate dehydrogenase (phosphorylating): SU48_07125.
(4) D-Glyceraldehyde 3-phosphate <=> Glycerone phosphate (R01015, EC 5.3.1.1). Catalysed by triosephosphate isomerase (TIM): SU48_07110.
(5) D-Glyceraldehyde 3-phosphate + Glycerone phosphate => D-Fructose 1,6-bisphosphate. D-Fructose 1,6-bisphosphate <=> Glycerone phosphate + D-Glyceraldehyde 3-phosphate (R01068, EC 4.1.2.13). Catalysed by fructose-bisphosphate aldolase, class II: kbaY (SU48_01800).
(6) D-Fructose 1,6-bisphosphate => D-Fructose 6-phosphate. D-Fructose 1,6-bisphosphate + H2O <=> D-Fructose 6-phosphate + Orthophosphate (R00762, EC 3.1.3.11). Catalysed by fructose-1,6-bisphosphatase II: SU48_11945.
(7) D-Fructose 6-phosphate + D-Glyceraldehyde 3-phosphate <=> D-Erythrose 4-phosphate + D-Xylulose 5-phosphate (R01067, EC 2.2.1.1). Catalysed by transketolase: SU48_00560.
(8) D-Erythrose 4-phosphate + Glycerone phosphate => Sedoheptulose 1,7-bisphosphate. Sedoheptulose 1,7-bisphosphate <=> Glycerone phosphate + D-Erythrose 4-phosphate (R01829, EC 4.1.2.13). Catalysed by fructose-bisphosphate aldolase, class II: kbaY.
(9) From the product of step 7: D-Erythrose 4-phosphate + D-Fructose 6-phosphate => Sedoheptulose 7-phosphate + D-Glyceraldehyde 3-phosphate. Reaction R08575. No gene is listed for this step.
(10) From the product of step 8: Sedoheptulose 1,7-bisphosphate => Sedoheptulose 7-phosphate. Reaction R01845. No gene is listed for this step.
(11) Sedoheptulose 7-phosphate + D-Glyceraldehyde 3-phosphate <=> D-Ribose 5-phosphate + D-Xylulose 5-phosphate (R01641, EC 2.2.1.1). Catalysed by transketolase: SU48_00560.
(12) D-Ribose 5-phosphate <=> D-Ribulose 5-phosphate (R01056, EC 5.3.1.6). Catalysed by ribose 5-phosphate isomerase A: SU48_06665.
(13) From the product of step 11: D-Xylulose 5-phosphate => D-Ribulose 5-phosphate. D-Ribulose 5-phosphate <=> D-Xylulose 5-phosphate (R01529, EC 5.1.3.1). Catalysed by ribulose-phosphate 3-epimerase: SU48_06160.
(14) D-Ribulose 5-phosphate => D-Ribulose 1,5-bisphosphate. Reaction R01523. No gene is listed for this step.

Further reactions:
- Oxaloacetate => Phosphoenolpyruvate. ATP + Oxaloacetate <=> ADP + Phosphoenolpyruvate + CO2 (R00341, EC 4.1.1.49). Catalysed by phosphoenolpyruvate carboxykinase (ATP): SU48_04470.

The pathway described above: Carbon fixation in photosynthetic organisms - Deinococcus puniceus
KEGG pathway dpu00710
Class: Metabolism > Energy metabolism

Modules complete in this genome:
- CAM (Crassulacean acid metabolism), dark (M00168)
